Target: Luzp2
Organism: Rattus norvegicus (translated from human by orthology)
Identifier: A0A1W2Q6D6

Regulation collected from pathway and interaction resources:
- E2f4 regulates transcription of Luzp2 [HTRIdb; PMID 17531812]
- Foxp3 regulates transcription of Luzp2 [HTRIdb; PMID 20554955]